Regulon: Vradi06g14320 targets
Species: Vigna radiata
Database: PlantRegMap
Method: promoter motif matches that lie in conserved elements or pass the FunTFBS conservation filter

Targets with a functional binding site (FunTFBS) (370):
Vradi08g22230, Vradi0406s00040, Vradi03g06800, Vradi01g01800, Vradi07g23160, Vradi07g18700, Vradi01g03120, Vradi06g01840, Vradi02g09990, Vradi11g07380, Vradi02g01690, Vradi0007s01780, Vradi0149s00280, Vradi07g05130, Vradi03g08200, Vradi0198s00230, Vradi09g02280, Vradi08g21310, Vradi03g03960, Vradi02g05730, Vradi05g20480, Vradi0228s00080, Vradi08g16420, Vradi09g04070, Vradi03g02290,
Vradi05g18050, Vradi0111s00200, Vradi02g07100, Vradi05g08360, Vradi03g07290, Vradi05g02860, Vradi0146s00210, Vradi0380s00010, Vradi11g08850, Vradi08g12080, Vradi0023s00550, Vradi07g23570, Vradi08g14060, Vradi04g07770, Vradi02g12880, Vradi07g20870, Vradi11g06290, Vradi08g07690, Vradi08g07680, Vradi08g20560, Vradi05g12780, Vradi07g13300, Vradi10g06940, Vradi0382s00020, Vradi05g14830,
Vradi07g18320, Vradi02g10230, Vradi02g09620, Vradi01g02800, Vradi05g02010, Vradi10g03950, Vradi02g13800, Vradi04g02870, Vradi0083s00860, Vradi02g08770, Vradi08g17090, Vradi07g08950, Vradi08g04180, Vradi05g13120, Vradi11g10370, Vradi05g19650, Vradi10g10500, Vradi05g12490, Vradi06g04950, Vradi11g12270, Vradi08g23120, Vradi10g02950, Vradi03g02810, Vradi01g00200, Vradi04g05920,
Vradi06g10330, Vradi05g09130, Vradi07g11200, Vradi08g19300, Vradi06g09660, Vradi0158s00050, Vradi05g11120, Vradi11g05810, Vradi11g11870, Vradi10g12460, Vradi07g03920, Vradi07g03120, Vradi11g06270, Vradi08g21920, Vradi11g04580, Vradi10g09890, Vradi07g00320, Vradi0522s00020, Vradi02g12950, Vradi05g02330, Vradi07g04250, Vradi0158s00250, Vradi10g01090, Vradi02g03860, Vradi07g27570,
Vradi02g12180, Vradi07g28820, Vradi0023s00880, Vradi01g07580, Vradi07g08390, Vradi08g10230, Vradi07g30430, Vradi10g08740, Vradi04g02240, Vradi03g03830, Vradi11g02950, Vradi0273s00180, Vradi03g07610, Vradi06g05270, Vradi06g08430, Vradi01g08830, Vradi01g01560, Vradi06g14760, Vradi08g08500, Vradi08g01440, Vradi07g15180, Vradi0083s00890, Vradi0083s00260, Vradi03g03560, Vradi07g04710,
Vradi01g06970, Vradi11g04600, Vradi11g12050, Vradi01g12360, Vradi07g17230, Vradi07g26800, Vradi06g10800, Vradi07g27940, Vradi0222s00050, Vradi10g12810, Vradi05g08500, Vradi07g05920, Vradi11g03160, Vradi07g05760, Vradi11g11740, Vradi06g05100, Vradi10g01060, Vradi05g14360, Vradi08g12730, Vradi07g15620, Vradi08g22170, Vradi04g05170, Vradi05g00850, Vradi06g00610, Vradi0083s01340,
Vradi09g09580, Vradi06g00970, Vradi08g06550, Vradi09g06900, Vradi01g11780, Vradi08g22570, Vradi08g20340, Vradi03g04370, Vradi02g04190, Vradi05g23540, Vradi05g02040, Vradi08g20990, Vradi08g17250, Vradi02g04510, Vradi04g07490, Vradi11g04490, Vradi05g15800, Vradi08g03750, Vradi07g14020, Vradi0194s00210, Vradi01g13850, Vradi11g05780, Vradi07g09520, Vradi09g07690, Vradi02g04230,
Vradi02g02720, Vradi07g25850, Vradi07g24870, Vradi10g01590, Vradi08g02990, Vradi0330s00010, Vradi08g02390, Vradi07g04970, Vradi07g22480, Vradi05g10080, Vradi02g08660, Vradi0214s00210, Vradi0051s00450, Vradi10g04110, Vradi0154s00140, Vradi08g22350, Vradi0456s00020, Vradi07g17780, Vradi04g07480, Vradi0303s00090, Vradi07g21770, Vradi05g19050, Vradi07g25460, Vradi0301s00060, Vradi06g04420,
Vradi10g05670, Vradi08g17130, Vradi06g01030, Vradi07g27190, Vradi11g01020, Vradi0007s02260, Vradi07g00430, Vradi01g14160, Vradi08g16770, Vradi01g03290, Vradi07g04670, Vradi05g18960, Vradi05g18920, Vradi06g10510, Vradi0070s00370, Vradi0215s00320, Vradi06g10430, Vradi01g01120, Vradi0134s00350, Vradi0100s00170, Vradi04g00140, Vradi03g07710, Vradi08g20720, Vradi07g02750, Vradi07g26740,
Vradi04g02860, Vradi11g06520, Vradi0007s00710, Vradi07g15830, Vradi0007s02620, Vradi0368s00050, Vradi05g12640, Vradi0308s00040, Vradi0070s00130, Vradi08g12390, Vradi04g01380, Vradi03g00360, Vradi01g01180, Vradi05g17900, Vradi09g07880, Vradi07g20640, Vradi08g19560, Vradi01g08430, Vradi01g12400, Vradi02g04080, Vradi05g10270, Vradi0083s00930, Vradi11g11000, Vradi07g23420, Vradi02g09320,
Vradi03g05570, Vradi07g08320, Vradi11g09490, Vradi07g10710, Vradi0315s00010, Vradi04g09950, Vradi0194s00310, Vradi07g15920, Vradi08g22160, Vradi0007s01660, Vradi05g10390, Vradi11g00340, Vradi01g07650, Vradi07g18930, Vradi11g08780, Vradi06g16040, Vradi07g18540, Vradi01g01730, Vradi03g06590, Vradi10g04250, Vradi10g04720, Vradi02g10580, Vradi0007s01100, Vradi08g04540, Vradi03g08480,
Vradi06g03720, Vradi11g03240, Vradi07g25810, Vradi02g13720, Vradi10g02960, Vradi06g12610, Vradi10g01760, Vradi03g09990, Vradi06g00630, Vradi10g05090, Vradi10g11350, Vradi10g09420, Vradi05g05530, Vradi0146s00070, Vradi08g19540, Vradi08g01070, Vradi02g01340, Vradi06g12600, Vradi0381s00060, Vradi07g28240, Vradi02g06430, Vradi08g09280, Vradi07g17800, Vradi07g22330, Vradi0194s00340,
Vradi07g22790, Vradi07g25100, Vradi02g02580, Vradi05g14850, Vradi05g05450, Vradi02g07420, Vradi11g12670, Vradi06g14960, Vradi01g01370, Vradi02g04410, Vradi08g14650, Vradi06g05770, Vradi06g00180, Vradi02g08300, Vradi09g05210, Vradi09g06910, Vradi07g05240, Vradi07g12040, Vradi10g06770, Vradi03g04270, Vradi08g16760, Vradi07g04430, Vradi02g04700, Vradi0198s00050, Vradi05g20290,
Vradi0091s00220, Vradi05g21860, Vradi05g13970, Vradi08g17920, Vradi07g27410, Vradi05g21300, Vradi07g08710, Vradi08g03470, Vradi08g21890, Vradi07g20570, Vradi11g04710, Vradi06g04320, Vradi04g02720, Vradi01g11070, Vradi09g09570, Vradi0158s00270, Vradi05g05150, Vradi08g15910, Vradi03g06870, Vradi06g16820, Vradi0083s00470, Vradi05g20590, Vradi05g16100, Vradi07g03950, Vradi07g20940,
Vradi0149s00070, Vradi0337s00060, Vradi06g02770, Vradi05g14480, Vradi0154s00350, Vradi03g00030, Vradi04g00970, Vradi10g03010, Vradi07g15570, Vradi05g08450, Vradi03g05640, Vradi0111s00010, Vradi07g08200, Vradi01g10990, Vradi10g12750, Vradi02g04620, Vradi0154s00400, Vradi0023s00840, Vradi11g06630, Vradi0294s00090

Targets with a motif in a conserved element (1432):
Vradi06g08450, Vradi06g01940, Vradi08g10760, Vradi08g18410, Vradi03g08100, Vradi02g03350, Vradi0389s00010, Vradi02g07600, Vradi07g13040, Vradi02g07500, Vradi11g08550, Vradi06g09680, Vradi05g20110, Vradi0215s00380, Vradi02g13080, Vradi01g05770, Vradi0215s00360, Vradi02g13260, Vradi01g14070, Vradi07g10810, Vradi08g15760, Vradi07g26580, Vradi10g06030, Vradi04g11420, Vradi0048s00450,
Vradi05g23500, Vradi02g04310, Vradi09g02470, Vradi05g17060, Vradi01g14100, Vradi07g09750, Vradi07g28720, Vradi07g15380, Vradi04g00500, Vradi02g13830, Vradi01g04000, Vradi07g27280, Vradi07g12630, Vradi05g15150, Vradi08g13090, Vradi09g00480, Vradi06g00730, Vradi05g13680, Vradi11g01480, Vradi04g06310, Vradi0184s00110, Vradi0428s00030, Vradi08g08750, Vradi05g15430, Vradi11g02470,
Vradi11g11070, Vradi0007s00550, Vradi05g22960, Vradi0086s00100, Vradi10g10220, Vradi09g01830, Vradi05g03580, Vradi07g15260, Vradi06g16460, Vradi07g10200, Vradi0445s00010, Vradi0167s00040, Vradi08g15870, Vradi06g14470, Vradi0293s00060, Vradi11g10190, Vradi07g00880, Vradi10g08910, Vradi03g06490, Vradi04g07630, Vradi05g23010, Vradi08g06700, Vradi08g04230, Vradi08g20390, Vradi0165s00080,
Vradi11g06490, Vradi01g05510, Vradi03g05050, Vradi02g13110, Vradi03g05100, Vradi0179s00130, Vradi05g21570, Vradi0048s00370, Vradi08g23360, Vradi0337s00120, Vradi05g07010, Vradi11g00560, Vradi10g03370, Vradi07g03540, Vradi05g00380, Vradi07g16800, Vradi05g05550, Vradi02g07210, Vradi06g04740, Vradi08g09060, Vradi0100s00290, Vradi07g17250, Vradi0184s00260, Vradi0149s00290, Vradi02g06350,
Vradi02g09140, Vradi07g29070, Vradi07g29020, Vradi02g04370, Vradi06g00080, Vradi0363s00170, Vradi05g03450, Vradi0073s00270, Vradi06g16730, Vradi11g08560, Vradi05g14200, Vradi11g07840, Vradi01g02640, Vradi07g25970, Vradi05g18570, Vradi09g01970, Vradi10g06760, Vradi01g02680, Vradi07g02240, Vradi0100s00430, Vradi01g11140, Vradi05g04650, Vradi09g01690, Vradi03g09200, Vradi0083s01010,
Vradi03g06060, Vradi07g01560, Vradi01g09680, Vradi02g13520, Vradi05g02780, Vradi05g01920, Vradi11g05790, Vradi04g07590, Vradi10g12510, Vradi06g04850, Vradi04g03410, Vradi02g06310, Vradi08g09450, Vradi07g19980, Vradi10g02650, Vradi03g05000, Vradi07g19080, Vradi0315s00220, Vradi05g00470, Vradi02g07520, Vradi10g05930, Vradi0235s00090, Vradi01g08910, Vradi06g00030, Vradi07g21910,
Vradi05g11360, Vradi05g20500, Vradi11g03300, Vradi03g08740, Vradi0043s00680, Vradi06g14170, Vradi02g14360, Vradi0184s00120, Vradi08g16110, Vradi06g10060, Vradi11g06720, Vradi03g08830, Vradi08g19090, Vradi02g13400, Vradi03g00750, Vradi08g23310, Vradi01g07100, Vradi01g01240, Vradi05g23120, Vradi07g13740, Vradi03g08620, Vradi02g13920, Vradi08g16880, Vradi09g02450, Vradi07g04060,
Vradi01g06180, Vradi10g06220, Vradi08g09380, Vradi0007s00110, Vradi08g11190, Vradi0083s00250, Vradi05g00420, Vradi07g03590, Vradi0007s01370, Vradi07g30790, Vradi0179s00370, Vradi07g19010, Vradi07g30950, Vradi09g01150, Vradi07g06140, Vradi0405s00040, Vradi01g00040, Vradi0176s00130, Vradi07g15410, Vradi07g16210, Vradi09g01930, Vradi02g14380, Vradi05g03370, Vradi0083s00410, Vradi02g00330,
Vradi10g09920, Vradi11g08330, Vradi07g30690, Vradi02g11080, Vradi01g13040, Vradi04g06150, Vradi02g02210, Vradi08g18200, Vradi11g03480, Vradi10g09690, Vradi02g00100, Vradi04g04910, Vradi05g21000, Vradi0403s00080, Vradi07g25160, Vradi0320s00090, Vradi09g06810, Vradi02g00870, Vradi10g00820, Vradi0315s00190, Vradi02g00260, Vradi11g10080, Vradi01g12740, Vradi08g02860, Vradi10g11370,
Vradi08g12840, Vradi09g07140, Vradi07g16790, Vradi07g14620, Vradi02g11770, Vradi03g08150, Vradi02g10740, Vradi01g03600, Vradi09g01040, Vradi0458s00010, Vradi02g03050, Vradi08g05520, Vradi10g11210, Vradi08g02540, Vradi07g28320, Vradi05g03550, Vradi11g08630, Vradi07g21410, Vradi05g14910, Vradi05g20200, Vradi09g08330, Vradi09g08230, Vradi06g02640, Vradi08g19520, Vradi01g06670,
Vradi04g00760, Vradi0208s00020, Vradi05g16860, Vradi06g00110, Vradi10g03520, Vradi08g00380, Vradi05g00890, Vradi05g06530, Vradi0083s01130, Vradi08g18960, Vradi03g04170, Vradi04g10770, Vradi0233s00090, Vradi07g23350, Vradi07g28840, Vradi03g07530, Vradi04g06870, Vradi0233s00040, Vradi08g15440, Vradi02g11680, Vradi10g06090, Vradi02g01230, Vradi08g06630, Vradi04g00990, Vradi0023s00210,
Vradi07g29840, Vradi03g00250, Vradi10g00630, Vradi07g02340, Vradi0165s00130, Vradi05g07120, Vradi01g06900, Vradi10g13430, Vradi08g14640, Vradi11g06550, Vradi0007s02120, Vradi11g11430, Vradi0111s00270, Vradi08g02140, Vradi09g02640, Vradi05g14140, Vradi0161s00200, Vradi09g02690, Vradi07g15510, Vradi08g18980, Vradi10g10120, Vradi01g09480, Vradi06g04110, Vradi0171s00250, Vradi08g07740,
Vradi07g29660, Vradi0309s00080, Vradi10g01140, Vradi10g02440, Vradi0390s00050, Vradi09g06840, Vradi0179s00460, Vradi01g09130, Vradi07g23040, Vradi08g14490, Vradi0154s00030, Vradi08g21480, Vradi08g12700, Vradi05g04690, Vradi08g22450, Vradi08g01670, Vradi0153s00060, Vradi06g05300, Vradi06g16580, Vradi06g00260, Vradi0184s00140, Vradi10g03130, Vradi03g01300, Vradi03g08880, Vradi0007s02550,
Vradi0361s00090, Vradi07g19800, Vradi11g08750, Vradi0051s00010, Vradi05g05090, Vradi11g04640, Vradi03g10280, Vradi11g07010, Vradi0184s00300, Vradi01g10380, Vradi11g01290, Vradi0129s00090, Vradi02g14140, Vradi0007s02230, Vradi0234s00310, Vradi07g18670, Vradi02g08250, Vradi08g11580, Vradi02g02790, Vradi10g10900, Vradi08g21340, Vradi08g16930, Vradi11g12950, Vradi0051s00180, Vradi0086s00490,
Vradi11g08400, Vradi11g01060, Vradi05g09090, Vradi11g03900, Vradi01g04230, Vradi03g04760, Vradi10g04730, Vradi06g11250, Vradi10g13170, Vradi01g03460, Vradi0234s00140, Vradi10g10890, Vradi06g00620, Vradi03g02010, Vradi05g22000, Vradi0633s00010, Vradi0184s00270, Vradi01g09080, Vradi02g06890, Vradi07g04500, Vradi05g21030, Vradi01g05250, Vradi11g06310, Vradi10g11230, Vradi05g20120,
Vradi09g00950, Vradi08g02080, Vradi02g14080, Vradi08g01760, Vradi01g03230, Vradi08g15400, Vradi08g03550, Vradi01g05450, Vradi10g10580, Vradi0043s00520, Vradi11g00370, Vradi07g10260, Vradi11g08240, Vradi04g02780, Vradi11g10320, Vradi08g21280, Vradi07g17060, Vradi0363s00050, Vradi10g12190, Vradi0169s00210, Vradi10g10040, Vradi08g11010, Vradi02g09950, Vradi08g18010, Vradi01g02960,
Vradi11g06150, Vradi07g19490, Vradi02g04520, Vradi0122s00370, Vradi01g02830, Vradi03g07550, Vradi07g23270, Vradi01g04840, Vradi0160s00170, Vradi02g01000, Vradi0223s00150, Vradi06g02910, Vradi05g13530, Vradi02g03020, Vradi07g25140, Vradi07g18390, Vradi01g11020, Vradi10g01260, Vradi07g09540, Vradi0023s00770, Vradi08g14200, Vradi08g22380, Vradi02g02430, Vradi09g09460, Vradi07g14930,
Vradi02g13900, Vradi11g07130, Vradi07g31420, Vradi05g08030, Vradi05g00050, Vradi11g07460, Vradi0270s00030, Vradi08g11320, Vradi08g12130, Vradi07g29540, Vradi08g16630, Vradi05g16280, Vradi0374s00060, Vradi0153s00400, Vradi01g02660, Vradi06g07380, Vradi11g09400, Vradi01g13670, Vradi07g27700, Vradi05g08310, Vradi08g23170, Vradi0161s00410, Vradi07g08610, Vradi10g01280, Vradi07g02780,
Vradi04g02820, Vradi07g28470, Vradi05g18580, Vradi11g01300, Vradi02g03740, Vradi11g05850, Vradi04g06830, Vradi03g10200, Vradi02g05490, Vradi07g21650, Vradi11g02400, Vradi05g14260, Vradi0235s00080, Vradi03g00100, Vradi05g09880, Vradi02g07580, Vradi02g00980, Vradi02g10250, Vradi04g03930, Vradi10g04870, Vradi0390s00020, Vradi02g03990, Vradi10g09600, Vradi01g08300, Vradi09g06530,
Vradi10g05620, Vradi01g09110, Vradi02g03230, Vradi05g01290, Vradi02g10760, Vradi02g07320, Vradi07g19400, Vradi02g02250, Vradi01g06550, Vradi06g04900, Vradi10g09490, Vradi08g08140, Vradi03g10300, Vradi0083s00280, Vradi05g13660, Vradi11g10220, Vradi07g17480, Vradi08g00420, Vradi08g09530, Vradi05g02440, Vradi05g13890, Vradi11g02720, Vradi05g23150, Vradi01g10680, Vradi09g04480,
Vradi02g07790, Vradi09g00490, Vradi01g02820, Vradi05g19100, Vradi06g01390, Vradi06g13670, Vradi09g05300, Vradi0504s00010, Vradi0234s00230, Vradi06g09630, Vradi03g04500, Vradi07g30590, Vradi11g02890, Vradi10g12420, Vradi06g04560, Vradi01g06540, Vradi07g00830, Vradi08g17780, Vradi03g02670, Vradi05g12970, Vradi07g30510, Vradi03g03100, Vradi05g22620, Vradi02g12050, Vradi06g05390,
Vradi0251s00060, Vradi11g07860, Vradi08g04940, Vradi08g23250, Vradi04g05720, Vradi11g03950, Vradi01g07660, Vradi04g10330, Vradi02g11870, Vradi0293s00040, Vradi01g07700, Vradi07g23940, Vradi08g06790, Vradi02g00120, Vradi04g02980, Vradi08g20510, Vradi06g00050, Vradi05g14410, Vradi0194s00110, Vradi05g10720, Vradi04g03840, Vradi05g11710, Vradi02g07270, Vradi07g28540, Vradi07g04920,
Vradi08g23010, Vradi07g19830, Vradi02g02810, Vradi08g22700, Vradi01g03270, Vradi03g06270, Vradi0223s00180, Vradi04g07100, Vradi11g04980, Vradi05g07390, Vradi0394s00030, Vradi11g09870, Vradi0179s00010, Vradi11g10160, Vradi01g09150, Vradi03g01760, Vradi07g06860, Vradi10g12210, Vradi07g10250, Vradi08g17340, Vradi08g21990, Vradi0007s01490, Vradi01g07910, Vradi05g20960, Vradi11g10770,
Vradi0051s00130, Vradi0264s00030, Vradi11g12460, Vradi09g00620, Vradi11g10940, Vradi09g07830, Vradi01g04870, Vradi08g18810, Vradi0086s00070, Vradi08g03780, Vradi07g17690, Vradi06g09790, Vradi0261s00120, Vradi04g06330, Vradi08g04740, Vradi0320s00030, Vradi04g04160, Vradi09g02790, Vradi0160s00290, Vradi06g11610, Vradi05g07250, Vradi07g12200, Vradi07g12850, Vradi02g03710, Vradi07g08800,
Vradi02g12380, Vradi01g12140, Vradi06g14340, Vradi07g11810, Vradi08g11690, Vradi0007s00340, Vradi02g12110, Vradi07g15640, Vradi11g00690, Vradi0111s00120, Vradi05g05970, Vradi0360s00090, Vradi04g04720, Vradi0160s00270, Vradi03g06520, Vradi01g10390, Vradi07g05620, Vradi01g00110, Vradi03g01440, Vradi11g04240, Vradi07g10850, Vradi03g07870, Vradi0007s02340, Vradi0111s00360, Vradi11g08110,
Vradi04g07950, Vradi07g27240, Vradi02g13910, Vradi10g10280, Vradi02g12460, Vradi08g16470, Vradi0184s00170, Vradi07g02390, Vradi0083s00520, Vradi05g01740, Vradi01g14550, Vradi08g13330, Vradi07g13050, Vradi06g04450, Vradi11g01810, Vradi0393s00140, Vradi0247s00050, Vradi05g15210, Vradi02g03180, Vradi0360s00070, Vradi11g11040, Vradi08g16920, Vradi01g11000, Vradi05g19550, Vradi11g12700,
Vradi10g07240, Vradi07g06640, Vradi06g07290, Vradi05g01680, Vradi01g09600, Vradi02g12510, Vradi10g04040, Vradi07g11960, Vradi10g01050, Vradi07g25880, Vradi02g02330, Vradi05g14090, Vradi10g11090, Vradi06g13110, Vradi0007s02270, Vradi06g13870, Vradi11g04690, Vradi0332s00200, Vradi10g09220, Vradi03g00970, Vradi05g00370, Vradi03g08610, Vradi05g18600, Vradi06g16030, Vradi08g08720,
Vradi06g00560, Vradi05g22170, Vradi02g07710, Vradi10g06420, Vradi10g03160, Vradi07g28920, Vradi11g11910, Vradi11g06820, Vradi08g17990, Vradi03g05770, Vradi10g03890, Vradi08g02930, Vradi10g06540, Vradi07g10030, Vradi10g01560, Vradi05g12900, Vradi08g23240, Vradi11g05270, Vradi0023s00720, Vradi0051s00620, Vradi02g14430, Vradi07g18980, Vradi05g08930, Vradi07g04220, Vradi05g20610,
Vradi09g01320, Vradi10g03110, Vradi09g00270, Vradi06g05290, Vradi01g01500, Vradi06g16670, Vradi02g10190, Vradi03g08890, Vradi06g14870, Vradi0158s00310, Vradi08g16370, Vradi02g10720, Vradi05g18470, Vradi08g12750, Vradi05g22080, Vradi11g03610, Vradi0304s00050, Vradi03g04510, Vradi07g26320, Vradi05g07040, Vradi05g03150, Vradi04g09700, Vradi0154s00200, Vradi08g10870, Vradi02g11460,
Vradi08g08860, Vradi04g01240, Vradi02g09470, Vradi10g08920, Vradi01g02540, Vradi06g06060, Vradi08g12540, Vradi11g07100, Vradi10g03060, Vradi02g11380, Vradi10g06370, Vradi02g05710, Vradi07g16830, Vradi08g08250, Vradi06g15380, Vradi11g01590, Vradi01g03720, Vradi04g10170, Vradi08g11290, Vradi05g04040, Vradi11g01780, Vradi06g11730, Vradi05g18700, Vradi07g12920, Vradi0209s00150,
Vradi05g12100, Vradi07g13360, Vradi05g13880, Vradi10g00340, Vradi11g02840, Vradi07g01460, Vradi0043s00220, Vradi03g06110, Vradi0184s00150, Vradi07g18560, Vradi09g05180, Vradi10g09200, Vradi03g10110, Vradi01g02670, Vradi0083s00070, Vradi10g10850, Vradi08g20910, Vradi05g11270, Vradi01g04590, Vradi08g01410, Vradi08g11360, Vradi02g03370, Vradi09g09450, Vradi01g00980, Vradi02g08280,
Vradi04g11370, Vradi10g07810, Vradi01g01480, Vradi0283s00070, Vradi05g05100, Vradi09g01070, Vradi05g08740, Vradi07g21290, Vradi01g01540, Vradi0007s00640, Vradi06g16900, Vradi08g17310, Vradi0122s00220, Vradi07g22030, Vradi11g11950, Vradi01g02020, Vradi10g00670, Vradi11g06230, Vradi02g03550, Vradi03g10260, Vradi10g05550, Vradi05g20010, Vradi07g04200, Vradi07g01230, Vradi05g12330,
Vradi09g04330, Vradi03g04430, Vradi0321s00090, Vradi0363s00020, Vradi06g16390, Vradi02g06650, Vradi01g06390, Vradi02g00540, Vradi04g10830, Vradi10g04640, Vradi08g01680, Vradi0180s00200, Vradi09g00680, Vradi0048s00720, Vradi05g04780, Vradi07g03840, Vradi0458s00020, Vradi07g28390, Vradi0417s00040, Vradi08g03800, Vradi04g05270, Vradi05g17790, Vradi08g06880, Vradi11g06240, Vradi06g04630,
Vradi0246s00100, Vradi01g05760, Vradi04g07060, Vradi02g14200, Vradi04g11450, Vradi03g06460, Vradi0007s02250, Vradi07g27110, Vradi0234s00370, Vradi0374s00070, Vradi06g05040, Vradi03g01790, Vradi0086s00060, Vradi03g07880, Vradi0417s00080, Vradi02g08260, Vradi02g01980, Vradi04g02680, Vradi07g13620, Vradi01g12950, Vradi04g07000, Vradi03g07250, Vradi07g26350, Vradi08g07550, Vradi03g00420,
Vradi0048s00820, Vradi10g04270, Vradi07g12680, Vradi06g10150, Vradi10g03360, Vradi06g16340, Vradi02g02490, Vradi03g06910, Vradi07g04370, Vradi03g00310, Vradi02g11860, Vradi01g09460, Vradi02g08620, Vradi02g10680, Vradi08g01630, Vradi05g00970, Vradi03g02380, Vradi07g24520, Vradi07g13910, Vradi10g02290, Vradi08g03270, Vradi05g18360, Vradi06g02950, Vradi0170s00110, Vradi05g01510,
Vradi0155s00070, Vradi05g09760, Vradi04g10510, Vradi08g14010, Vradi02g05250, Vradi02g09380, Vradi09g04420, Vradi03g04770, Vradi03g07240, Vradi04g05030, Vradi10g04120, Vradi04g02690, Vradi04g03370, Vradi07g26120, Vradi01g10530, Vradi11g07470, Vradi01g00230, Vradi0007s01050, Vradi08g11170, Vradi10g04340, Vradi07g19660, Vradi0394s00060, Vradi0167s00210, Vradi0122s00310, Vradi0279s00050,
Vradi10g07300, Vradi03g00850, Vradi11g13210, Vradi02g08900, Vradi06g00670, Vradi07g15000, Vradi09g09680, Vradi06g03630, Vradi06g05860, Vradi0281s00040, Vradi09g03580, Vradi08g21530, Vradi08g19020, Vradi08g01830, Vradi10g12870, Vradi0183s00110, Vradi02g05820, Vradi0086s00350, Vradi10g06440, Vradi09g03900, Vradi07g18250, Vradi04g05730, Vradi04g02280, Vradi10g07890, Vradi10g04050,
Vradi02g00450, Vradi07g13440, Vradi07g16450, Vradi05g09870, Vradi01g05500, Vradi0413s00010, Vradi0332s00020, Vradi0253s00260, Vradi07g04700, Vradi06g01080, Vradi06g01090, Vradi11g06010, Vradi03g02820, Vradi07g16960, Vradi07g05690, Vradi07g13450, Vradi06g14910, Vradi05g23310, Vradi01g01580, Vradi05g06740, Vradi07g20980, Vradi07g03800, Vradi05g07320, Vradi0111s00330, Vradi04g10930,
Vradi05g14250, Vradi0083s01200, Vradi07g02040, Vradi04g05510, Vradi01g02870, Vradi02g03090, Vradi04g05860, Vradi05g09060, Vradi11g01230, Vradi05g13210, Vradi11g07900, Vradi07g12770, Vradi05g22260, Vradi04g02140, Vradi08g05140, Vradi08g09840, Vradi01g08060, Vradi08g09070, Vradi05g23330, Vradi06g14670, Vradi02g12490, Vradi09g00730, Vradi05g07170, Vradi07g01650, Vradi02g08710,
Vradi06g02200, Vradi05g19460, Vradi07g05980, Vradi04g10140, Vradi07g03260, Vradi04g07580, Vradi03g02100, Vradi11g12430, Vradi07g11220, Vradi02g12150, Vradi11g02060, Vradi10g05610, Vradi0473s00050, Vradi05g21260, Vradi07g12540, Vradi0153s00520, Vradi03g02400, Vradi08g16410, Vradi05g20630, Vradi01g12290, Vradi08g02520, Vradi10g10350, Vradi02g04980, Vradi10g11140, Vradi07g23690,
Vradi01g07380, Vradi03g07620, Vradi07g05060, Vradi0153s00540, Vradi01g09370, Vradi09g02210, Vradi08g04240, Vradi08g05080, Vradi0209s00030, Vradi11g09890, Vradi08g04750, Vradi05g14810, Vradi07g04770, Vradi01g02560, Vradi05g20910, Vradi0315s00090, Vradi0513s00010, Vradi10g03910, Vradi11g03890, Vradi02g04150, Vradi03g03980, Vradi03g08390, Vradi08g16230, Vradi07g22070, Vradi07g03760,
Vradi05g12870, Vradi08g15330, Vradi05g17670, Vradi05g21500, Vradi07g22960, Vradi10g06250, Vradi05g01830, Vradi05g18090, Vradi07g03930, Vradi10g00610, Vradi08g17200, Vradi02g10780, Vradi0043s00290, Vradi02g06570, Vradi08g07930, Vradi07g28210, Vradi11g01090, Vradi11g04700, Vradi01g03570, Vradi06g07860, Vradi10g11660, Vradi07g19030, Vradi07g03150, Vradi06g10630, Vradi02g13640,
Vradi05g12120, Vradi07g28890, Vradi08g10260, Vradi09g00550, Vradi08g00270, Vradi11g07070, Vradi07g19910, Vradi08g02580, Vradi05g11190, Vradi02g05470, Vradi06g14790, Vradi03g07600, Vradi07g06420, Vradi06g16870, Vradi03g10190, Vradi11g04590, Vradi07g03520, Vradi0083s00590, Vradi08g18990, Vradi0007s01850, Vradi07g29210, Vradi0284s00060, Vradi0169s00310, Vradi02g08400, Vradi05g00780,
Vradi0363s00110, Vradi07g21390, Vradi07g12930, Vradi05g02750, Vradi02g14320, Vradi09g01740, Vradi08g20780, Vradi10g03860, Vradi06g01240, Vradi01g06210, Vradi09g04890, Vradi0366s00020, Vradi08g16240, Vradi07g17540, Vradi04g02290, Vradi0048s00570, Vradi0246s00230, Vradi09g07040, Vradi05g11570, Vradi07g22820, Vradi0201s00070, Vradi0349s00090, Vradi04g04890, Vradi02g12830, Vradi05g14400,
Vradi0536s00010, Vradi05g02450, Vradi08g17350, Vradi08g21390, Vradi07g08920, Vradi0363s00100, Vradi07g07880, Vradi0146s00050, Vradi04g01340, Vradi08g21780, Vradi08g15350, Vradi10g11590, Vradi06g07500, Vradi05g04760, Vradi05g00070, Vradi07g18610, Vradi08g12420, Vradi0417s00020, Vradi08g08110, Vradi10g08650, Vradi0158s00230, Vradi10g00020, Vradi0338s00070, Vradi10g03690, Vradi01g01260,
Vradi0007s01980, Vradi08g14580, Vradi06g02700, Vradi06g11060, Vradi09g05930, Vradi07g19600, Vradi02g05090, Vradi0361s00070, Vradi07g29830, Vradi06g12000, Vradi03g03890, Vradi0051s00150, Vradi0083s00230, Vradi11g00830, Vradi02g03680, Vradi08g12630, Vradi09g03720, Vradi10g05190, Vradi0349s00020, Vradi01g10980, Vradi04g03590, Vradi05g15640, Vradi02g09250, Vradi01g06400, Vradi06g03210,
Vradi08g23140, Vradi07g14990, Vradi06g14050, Vradi05g02180, Vradi03g07090, Vradi11g03860, Vradi07g20390, Vradi0129s00230, Vradi06g02790, Vradi0153s00510, Vradi03g00380, Vradi05g23470, Vradi01g00150, Vradi06g12300, Vradi11g10180, Vradi09g00910, Vradi07g31380, Vradi04g10150, Vradi08g14440, Vradi10g01400, Vradi0023s00250, Vradi07g02830, Vradi02g14010, Vradi07g29940, Vradi02g13630,
Vradi08g18770, Vradi05g12530, Vradi0146s00020, Vradi07g07610, Vradi10g06460, Vradi06g14570, Vradi05g05470, Vradi0149s00220, Vradi06g02570, Vradi01g14270, Vradi0222s00100, Vradi07g14820, Vradi07g08770, Vradi0195s00060, Vradi05g01710, Vradi02g02850, Vradi10g08700, Vradi11g03620, Vradi01g00450, Vradi0473s00030, Vradi01g03260, Vradi08g15770, Vradi06g00900, Vradi06g00700, Vradi08g10250,
Vradi06g01050, Vradi10g01150, Vradi0083s00480, Vradi09g03710, Vradi09g02730, Vradi05g16240, Vradi11g11170, Vradi08g10140, Vradi07g29270, Vradi08g03360, Vradi05g18420, Vradi07g15140, Vradi07g08220, Vradi04g01880, Vradi05g19610, Vradi0223s00340, Vradi06g08530, Vradi11g08610, Vradi08g17000, Vradi07g29330, Vradi02g00080, Vradi10g09850, Vradi05g14310, Vradi09g05970, Vradi07g12840,
Vradi07g10500, Vradi05g00880, Vradi0307s00130, Vradi07g05480, Vradi05g03090, Vradi0122s00300, Vradi06g06750, Vradi08g20490, Vradi07g09230, Vradi04g08740, Vradi01g11010, Vradi04g07690, Vradi07g29920, Vradi05g00870, Vradi07g16220, Vradi07g16290, Vradi0270s00060, Vradi07g30440, Vradi0170s00040, Vradi0267s00140, Vradi04g11240, Vradi02g05410, Vradi04g04210, Vradi07g14180, Vradi07g05470,
Vradi07g24980, Vradi04g09520, Vradi10g04390, Vradi05g09740, Vradi01g07940, Vradi05g16680, Vradi06g00530, Vradi07g03910, Vradi08g04710, Vradi0304s00040, Vradi01g05170, Vradi0235s00050, Vradi07g09880, Vradi05g00990, Vradi06g12200, Vradi08g15920, Vradi02g06950, Vradi0183s00310, Vradi08g20730, Vradi0198s00130, Vradi03g03360, Vradi0083s01320, Vradi01g09330, Vradi06g14840, Vradi07g10010,
Vradi04g10980, Vradi06g08680, Vradi06g12280, Vradi07g04360, Vradi05g08260, Vradi0149s00080, Vradi03g00840, Vradi05g03460, Vradi0246s00210, Vradi0007s02240, Vradi02g13330, Vradi11g08040, Vradi0083s00360, Vradi01g00160, Vradi0086s00500, Vradi0073s00330, Vradi05g09140, Vradi04g07520, Vradi0073s00390, Vradi0007s02090, Vradi08g11720, Vradi10g03800, Vradi07g19390, Vradi01g05640, Vradi10g06390,
Vradi01g11990, Vradi07g21810, Vradi0083s00830, Vradi07g09150, Vradi01g02110, Vradi07g01800, Vradi03g07830, Vradi0376s00020, Vradi0190s00320, Vradi02g01180, Vradi04g03640, Vradi03g01810, Vradi10g08890, Vradi11g05070, Vradi0394s00040, Vradi07g24400, Vradi0154s00460, Vradi0535s00010, Vradi11g12630, Vradi07g28420, Vradi0337s00020, Vradi0153s00250, Vradi07g13900, Vradi07g12860, Vradi0111s00210,
Vradi05g10190, Vradi04g03900, Vradi0100s00500, Vradi08g20860, Vradi01g01520, Vradi05g22010, Vradi0083s00740, Vradi10g09250, Vradi06g14180, Vradi11g09640, Vradi05g17580, Vradi01g00890, Vradi07g24180, Vradi0086s00310, Vradi07g24970, Vradi07g19160, Vradi09g06000, Vradi03g00150, Vradi07g12830, Vradi08g22260, Vradi07g06250, Vradi06g14430, Vradi08g15950, Vradi07g16170, Vradi05g00540,
Vradi06g13370, Vradi02g13530, Vradi05g08290, Vradi08g12910, Vradi10g03830, Vradi06g01650, Vradi08g17010, Vradi10g11310, Vradi05g15980, Vradi08g12000, Vradi0382s00060, Vradi07g22160, Vradi02g07910, Vradi05g04120, Vradi05g16910, Vradi04g00470, Vradi03g04050, Vradi07g20610, Vradi05g09550, Vradi07g27000, Vradi08g10500, Vradi07g05110, Vradi0222s00120, Vradi10g03590, Vradi0374s00020,
Vradi04g01040, Vradi0337s00110, Vradi07g17700, Vradi08g04640, Vradi0373s00080, Vradi04g11640, Vradi05g16270, Vradi09g08420, Vradi08g04250, Vradi08g16870, Vradi07g00860, Vradi02g02350, Vradi03g05790, Vradi10g10650, Vradi07g15840, Vradi0179s00350, Vradi08g20800, Vradi07g23930, Vradi05g00980, Vradi08g23270, Vradi0091s00200, Vradi07g09500, Vradi03g02200, Vradi02g02640, Vradi04g02640,
Vradi0223s00300, Vradi08g17120, Vradi05g19470, Vradi0048s00540, Vradi09g03420, Vradi0351s00060, Vradi02g09630, Vradi07g03470, Vradi0190s00220, Vradi10g12820, Vradi01g00120, Vradi0083s00720, Vradi08g08200, Vradi0246s00110, Vradi05g18620, Vradi10g08590, Vradi10g12850, Vradi0023s00320, Vradi03g00950, Vradi11g05760, Vradi08g20670, Vradi07g03200, Vradi08g21210, Vradi07g31390, Vradi01g03470,
Vradi06g16700, Vradi09g07120, Vradi06g14350, Vradi11g01110, Vradi05g07300, Vradi02g02950, Vradi03g06400
